L-threonine degradation via propanoate pathway in Clostridium liquoris

Class: Amino-acid degradation. Proteins placed by automatic annotation (unreviewed entries).

Sub-pathway: propanoate from L-threonine
Step 1 of 4: threonine ammonia-lyase (EC 4.3.1.19). Genes: tdcB (CLLI_05910, A0A2T0B842)
  L-threonine = 2-oxobutanoate + NH4(+) [RHEA:22108]
